Threonine and Lysine Metabolism in Zunongwangia atlantica 22II14 10F7
Subsystem of EMBL GEMs Zunongwangia atlantica 22II14 10F7, a genome-scale metabolic model of Zunongwangia atlantica 22II14 10F7. It holds 12 reactions and 14 genes.
The model file names no subsystems; reactions are grouped by the subsystem or pathway that their identifiers have in BiGG, VMH, KEGG or MetaCyc, so a group may be only a fragment of its pathway.

1. Aspartate kinase, EC 2.7.2.4
   L-Aspartate + ATP ⇌ 4-Phospho-L-aspartate + ADP  (cytosol)
   Genes: WP_084840115.1 or WP_084840809.1

2. Aspartate-semialdehyde dehydrogenase, EC 1.2.1.11
   L-Aspartate 4-semialdehyde + NADP+ + Phosphate ⇌ 4-Phospho-L-aspartate + H+ + NADPH  (cytosol)
   Genes: WP_084842258.1

3. L-allo-threonine dehydrogenase, EC 1.1.1.381
   L-Allo-threonine + NADP+ ⇌ L-2-Amino-3-oxobutanoate + H+ + NADPH  (cytosol)
   Genes: WP_084840738.1 or WP_084843106.1

4. Homoserine dehydrogenase (NADPH), EC 1.1.1.3
   L-Homoserine + NADP+ ⇌ L-Aspartate 4-semialdehyde + H+ + NADPH  (cytosol)
   Genes: WP_084840115.1

5. Dihydrodipicolinate synthase
   L-Aspartate 4-semialdehyde + Pyruvate → 2,3-Dihydrodipicolinate + H+ + 2 H2O  (cytosol)
   Genes: WP_084839806.1

6. Dihydrodipicolinate reductase (NADPH), EC 1.3.1.26
   2,3-Dihydrodipicolinate + H+ + NADPH → NADP+ + 2,3,4,5-Tetrahydrodipicolinate  (cytosol)
   Genes: WP_084841690.1

7. Tetrahydrodipicolinate succinylase, EC 2.3.1.117
   H2O + Succinyl-CoA + 2,3,4,5-Tetrahydrodipicolinate → CoA + N-Succinyl-2-L-amino-6-oxoheptanedioate  (cytosol)
   Genes: WP_084842669.1

8. Succinyldiaminopimelate transaminase, EC 2.6.1.17
   2-Oxoglutarate + N-Succinyl-LL-2,6-diaminoheptanedioate ⇌ L-Glutamate + N-Succinyl-2-L-amino-6-oxoheptanedioate  (cytosol)
   Genes: WP_084839727.1

9. Succinyl-diaminopimelate desuccinylase, EC 3.5.1.18
   H2O + N-Succinyl-LL-2,6-diaminoheptanedioate → LL-2,6-Diaminoheptanedioate + Succinate  (cytosol)
   Genes: WP_084840180.1

10. Diaminopimelate epimerase, EC 5.1.1.7
   LL-2,6-Diaminoheptanedioate ⇌ Meso-2,6-Diaminoheptanedioate  (cytosol)
   Genes: WP_084842919.1

11. Diaminopimelate decarboxylase, EC 4.1.1.20
   Meso-2,6-Diaminoheptanedioate + H+ → CO2 + L-Lysine  (cytosol)
   Genes: WP_084841745.1 or WP_084843225.1

12. Threonine synthase, EC 4.2.3.1
   H2O + O-Phospho-L-homoserine → Phosphate + L-Threonine  (cytosol)
   Genes: WP_084840114.1